Pyridoxal 5'-phosphate biosynthesis in Clostridium acetireducens DSM 10703

Class: Cofactor biosynthesis. Proteins placed by automatic annotation (unreviewed entries).

Member: pyridoxal 5'-phosphate synthase (glutamine hydrolyzing) (EC 4.3.3.6). Genes: pdxS (CLOACE_15270, A0A1E8EXY7)
  aldehydo-D-ribose 5-phosphate + D-glyceraldehyde 3-phosphate + L-glutamine = pyridoxal 5'-phosphate + L-glutamate + phosphate + 3 H2O + H(+) [RHEA:31507]
